Pathway: Spliceosome - Cajanus cajan (pigeon pea)
KEGG pathway ccaj03040
Organism: Cajanus cajan (pigeon pea) (Eukaryotes > Plants > Eudicots > Pea family)
Projected from a reference pathway through KEGG orthologs, so not all of it need apply to this organism.
Class: Genetic Information Processing > Transcription

After transcription, eukaryotic mRNA precursors contain protein-coding exons and noncoding introns. In the following splicing, introns are excised and exons are joined by a macromolecular complex, the spliceosome. The standard spliceosome is made up of five small nuclear ribonucleoproteins (snRNPs), U1, U2, U4, U5, and U6 snRNPs, and several spliceosome-associated proteins (SAPs). Spliceosomes are not a simple stable complex, but a dynamic family of particles that assemble on the mRNA precursor and help fold it into a conformation that allows transesterification to proceed. Various spliceosome forms (e.g. A-, B- and C-complexes) have been identified.

Genes
  114915762: U1 spliceosomal RNA [K14276]
  114915870: U1 spliceosomal RNA [K14276]
  114916052: U1 spliceosomal RNA [K14276]
  114916144: U1 spliceosomal RNA [K14276]
  114916145: U1 spliceosomal RNA [K14276]
  114916146: U1 spliceosomal RNA [K14276]
  114916147: U1 spliceosomal RNA [K14276]
  114916156: U1 spliceosomal RNA [K14276]
  114916317: U1 spliceosomal RNA [K14276]
  114916318: U1 spliceosomal RNA [K14276]
  114916319: U1 spliceosomal RNA [K14276]
  114916320: U1 spliceosomal RNA [K14276]
  114916321: U1 spliceosomal RNA [K14276]
  114916322: U1 spliceosomal RNA [K14276]
  114916330: U1 spliceosomal RNA [K14276]
  114916331: U1 spliceosomal RNA [K14276]
  114916684: U1 spliceosomal RNA [K14276]
  114916685: U1 spliceosomal RNA [K14276]
  114916686: U1 spliceosomal RNA [K14276]
  114916716: U1 spliceosomal RNA [K14276]
  114916717: U1 spliceosomal RNA [K14276]
  114916800: U1 spliceosomal RNA [K14276]
  114916865: U1 spliceosomal RNA [K14276]
  114917059: U1 spliceosomal RNA [K14276]
  114917060: U1 spliceosomal RNA [K14276]
  114917087: U1 spliceosomal RNA [K14276]
  114915764: U2 spliceosomal RNA [K14277]
  114915765: U2 spliceosomal RNA [K14277]
  114915766: U2 spliceosomal RNA [K14277]
  114915767: U2 spliceosomal RNA [K14277]
  114915768: U2 spliceosomal RNA [K14277]
  114915871: U2 spliceosomal RNA [K14277]
  114915872: U2 spliceosomal RNA [K14277]
  114915873: U2 spliceosomal RNA [K14277]
  114916276: U2 spliceosomal RNA [K14277]
  114916573: U2 spliceosomal RNA [K14277]
  114916574: U2 spliceosomal RNA [K14277]
  114916575: U2 spliceosomal RNA [K14277]
  114916576: U2 spliceosomal RNA [K14277]
  114916577: U2 spliceosomal RNA [K14277]
  114916718: U2 spliceosomal RNA [K14277]
  114916866: U2 spliceosomal RNA [K14277]
  114916867: U2 spliceosomal RNA [K14277]
  114917004: U2 spliceosomal RNA [K14277]
  114917008: U2 spliceosomal RNA [K14277]
  114917009: U2 spliceosomal RNA [K14277]
  114915769: U4 spliceosomal RNA [K14278]
  114915770: U4 spliceosomal RNA [K14278]
  114915771: U4 spliceosomal RNA [K14278]
  114915772: U4 spliceosomal RNA [K14278]
  114915774: U4 spliceosomal RNA [K14278]
  114916214: U4 spliceosomal RNA [K14278]
  114916324: U4 spliceosomal RNA [K14278]
  114916578: U4 spliceosomal RNA [K14278]
  114916801: U4 spliceosomal RNA [K14278]
  114914969: U5 spliceosomal RNA [K14279]
  114914970: U5 spliceosomal RNA [K14279]
  114915775: U5 spliceosomal RNA [K14279]
  114915776: U5 spliceosomal RNA [K14279]
  114915875: U5 spliceosomal RNA [K14279]
  114915876: U5 spliceosomal RNA [K14279]
  114915877: U5 spliceosomal RNA [K14279]
  114916054: U5 spliceosomal RNA [K14279]
  114916055: U5 spliceosomal RNA [K14279]
  114916056: U5 spliceosomal RNA [K14279]
  114916149: U5 spliceosomal RNA [K14279]
  114916150: U5 spliceosomal RNA [K14279]
  114916151: U5 spliceosomal RNA [K14279]
  114916215: U5 spliceosomal RNA [K14279]
  114916802: U5 spliceosomal RNA [K14279]
  114916827: U5 spliceosomal RNA [K14279]
  114916841: U5 spliceosomal RNA [K14279]
  114916842: U5 spliceosomal RNA [K14279]
  114916887: U5 spliceosomal RNA [K14279]
  114916888: U5 spliceosomal RNA [K14279]
  114914994: U6 spliceosomal RNA [K14280]
  114914995: U6 spliceosomal RNA [K14280]
  114915250: U6 spliceosomal RNA [K14280]
  114915437: U6 spliceosomal RNA [K14280]
  114915878: U6 spliceosomal RNA [K14280]
  114916152: U6 spliceosomal RNA [K14280]
  114916247: U6 spliceosomal RNA [K14280]
  114916248: U6 spliceosomal RNA [K14280]
  114916408: U6 spliceosomal RNA [K14280]
  114916977: U6 spliceosomal RNA [K14280]
  109810860: DEAD-box ATP-dependent RNA helicase 42 [K12811; EC 5.6.2.7]
  109809212: DEAD-box ATP-dependent RNA helicase 56 isoform X1 [K12812; EC 5.6.2.7]
  109817662: DEAD-box ATP-dependent RNA helicase 56 [K12812; EC 5.6.2.7]
  109807069: pre-mRNA-splicing factor ATP-dependent RNA helicase DEAH1 [K12813; EC 5.6.2.6]
  109807630: pre-mRNA-splicing factor ATP-dependent RNA helicase DEAH1 isoform X1 [K12813; EC 5.6.2.6]
  109807632: pre-mRNA-splicing factor ATP-dependent RNA helicase DEAH1 [K12813; EC 5.6.2.6]
  EMB3011 (109805586): LOW QUALITY PROTEIN: pre-mRNA-splicing factor ATP-dependent RNA helicase DEAH7-like [K12815; EC 5.6.2.6]
  109805039: pre-mRNA-processing factor 17 isoform X1 [K12816]
  109798140: pre-mRNA-splicing factor 18 [K12817]
  109801556: pre-mRNA-splicing factor ATP-dependent RNA helicase DEAH10 [K12818; EC 5.6.2.6]
  109803149: ATP-dependent RNA helicase DEAH12, chloroplastic [K12818; EC 5.6.2.6]
  109810728: probable pre-mRNA-splicing factor ATP-dependent RNA helicase DEAH4 [K12818; EC 5.6.2.6]
  109813336: probable pre-mRNA-splicing factor ATP-dependent RNA helicase DEAH5 [K12818; EC 5.6.2.6]
  109788736: pre-mRNA-splicing factor SLU7 isoform X1 [K12819]
  109791966: pre-mRNA-splicing factor SLU7 [K12819]
  109792049: pre-mRNA-splicing factor SLU7-A isoform X1 [K12819]
  109809369: probable pre-mRNA-splicing factor ATP-dependent RNA helicase DEAH2 [K12820; EC 5.6.2.6]
  109814742: probable pre-mRNA-splicing factor ATP-dependent RNA helicase DEAH2 isoform X1 [K12820; EC 5.6.2.6]
  109810629: small nuclear ribonucleoprotein-associated protein B [K11086]
  109808472: small nuclear ribonucleoprotein SmD1a [K11087]
  109808583: small nuclear ribonucleoprotein SmD1a [K11087]
  109812419: small nuclear ribonucleoprotein SmD1b [K11087]
  109817853: small nuclear ribonucleoprotein SmD1a [K11087]
  109818062: small nuclear ribonucleoprotein SmD1a [K11087]
  109804086: small nuclear ribonucleoprotein Sm D2 [K11096]
  109808983: small nuclear ribonucleoprotein Sm D2 [K11096]
  109798992: small nuclear ribonucleoprotein SmD3b [K11088]
  109799639: small nuclear ribonucleoprotein SmD3b [K11088]
  109804227: small nuclear ribonucleoprotein E [K11097]
  109808947: small nuclear ribonucleoprotein E [K11097]
  109813744: probable small nuclear ribonucleoprotein F [K11098]
  109816254: probable small nuclear ribonucleoprotein F [K11098]
  109797504: probable small nuclear ribonucleoprotein G [K11099]
  109801431: probable small nuclear ribonucleoprotein G [K11099]
  109792148: U1 small nuclear ribonucleoprotein 70 kDa isoform X1 [K11093]
  U1-70K (109800030): U1 small nuclear ribonucleoprotein 70 kDa [K11093]
  U1A (109795775): U1 small nuclear ribonucleoprotein A [K11091]
  109797151: U1 small nuclear ribonucleoprotein C [K11095]
  109792657: pre-mRNA-processing protein 40A [K12821]
  PRP40A (109815743): pre-mRNA-processing protein 40A [K12821]
  109801568: RNA-binding protein 25 isoform X1 [K12822]
  109796660: DEAD-box ATP-dependent RNA helicase 30 isoform X1 [K12823; EC 5.6.2.7]
  109799645: DEAD-box ATP-dependent RNA helicase 20 isoform X1 [K12823; EC 5.6.2.7]
  109804549: DEAD-box ATP-dependent RNA helicase 46 [K12823; EC 5.6.2.7]
  109806758: DEAD-box ATP-dependent RNA helicase 20 [K12823; EC 5.6.2.7]
  109809549: DEAD-box ATP-dependent RNA helicase 20 [K12823; EC 5.6.2.7]
  109814640: DEAD-box ATP-dependent RNA helicase 46 [K12823; EC 5.6.2.7]
  PRP40C (109798383): pre-mRNA-processing protein 40C isoform X1 [K12824]
  TAF15B (109805771): transcription initiation factor TFIID subunit 15b [K13098]
  109795155: U2 small nuclear ribonucleoprotein A' [K11092]
  109816927: U2 small nuclear ribonucleoprotein A' isoform X1 [K11092]
  109817942: U2 small nuclear ribonucleoprotein B'' 2 [K11094]
  109813867: probable splicing factor 3A subunit 1 [K12825]
  109808573: splicing factor 3A subunit 2 [K12826]
  ATO (109797403): splicing factor SF3a60 homolog [K12827]
  109812694: splicing factor 3B subunit 1 [K12828]
  109803565: splicing factor 3B subunit 2 [K12829]
  109810467: splicing factor 3B subunit 2 [K12829]
  109792892: spliceosome-associated protein 130 A [K12830]
  109795794: splicing factor 3B subunit 3 [K12830]
  EMB2444 (109812950): splicing factor 3B subunit 4 [K12831]
  109817696: RNA-binding protein 7 [K12831]
  109797031: uncharacterized protein At4g14342 isoform X1 [K12832]
  109811431: splicing factor 3B subunit 6-like protein [K12833]
  109805284: PHD finger-like domain-containing protein 5B [K12834]
  109816417: PHD finger-like domain-containing protein 5B [K12834]
  109814748: DEAD-box ATP-dependent RNA helicase 24 [K12835; EC 5.6.2.7]
  109797394: splicing factor U2af small subunit B [K12836]
  109811600: splicing factor U2af small subunit B [K12836]
  109816799: splicing factor U2af small subunit B [K12836]
  109805819: splicing factor U2af large subunit A isoform X1 [K12837]
  109806825: uncharacterized protein LOC109806825 [K12837]
  109811382: survival of motor neuron-related-splicing factor 30 [K12839]
  DRT111 (109817505): DNA-damage-repair/toleration protein DRT111, chloroplastic [K12840]
  RRC1 (109807883): protein RRC1 [K12842]
  LSM2 (109798163): sm-like protein LSM2 [K12621]
  109817296: sm-like protein LSM3A [K12622]
  109791789: sm-like protein LSM4 isoform X1 [K12623]
  EMB1644 (109812245): sm-like protein LSM4 [K12623]
  SAD1 (109813241): sm-like protein LSM5 [K12624]
  109801818: sm-like protein LSM6A [K12625]
  EMB2816 (109810696): sm-like protein LSM7 [K12626]
  LSM8 (109813612): sm-like protein LSM8 [K12627]
  109810870: protein RDM16 isoform X1 [K12843]
  109815136: protein RDM16 isoform X1 [K12843]
  LIS (109795564): U4/U6 small nuclear ribonucleoprotein PRP4-like protein [K12662]
  109802145: peptidyl-prolyl cis-trans isomerase CYP22 [K09567; EC 5.2.1.8]
  109805293: peptidyl-prolyl cis-trans isomerase CYP22 [K09567; EC 5.2.1.8]
  109805366: peptidyl-prolyl cis-trans isomerase CYP22 [K09567; EC 5.2.1.8]
  109802147: U4/U6 small nuclear ribonucleoprotein Prp31 homolog [K12844]
  109790111: NHP2-like protein 1 isoform X1 [K12845]
  109791563: NHP2-like protein 1 [K12845]
  109812106: LOW QUALITY PROTEIN: NHP2-like protein 1 [K12845]
  109808542: U4/U6.U5 small nuclear ribonucleoprotein 27 kDa protein [K12846]
  109814105: U4/U6.U5 tri-snRNP-associated protein 2 [K12847]
  109816331: U4/U6.U5 tri-snRNP-associated protein 2 isoform X2 [K12847]
  DOT2 (109811740): SART-1 family protein DOT2 [K11984]
  109797056: zinc finger matrin-type protein 2 [K12848]
  109793561: pre-mRNA-splicing factor 38 [K12849]
  ATSRL1 (109814158): pre-mRNA splicing factor SR-like 1 isoform X1 [K12850]
  109807930: 110 kDa U5 small nuclear ribonucleoprotein component CLO [K12852]
  EMB1507 (109805766): DExH-box ATP-dependent RNA helicase DExH12 [K12854; EC 5.6.2.6]
  EMB2770 (109810337): protein STABILIZED1 [K12855]
  SUS2 (109807975): pre-mRNA-processing-splicing factor 8A [K12856]
  109792216: U5 small nuclear ribonucleoprotein 40 kDa protein [K12857]
  109811394: DEAD-box ATP-dependent RNA helicase 21 [K12858; EC 5.6.2.7]
  109787841: thioredoxin-like protein YLS8 [K12859]
  109788539: thioredoxin-like protein YLS8 [K12859]
  109808161: pre-mRNA-processing factor 19 [K10599; EC 2.3.2.27]
  109805810: cell division cycle 5-like protein [K12860]
  109813908: cell division cycle 5-like protein [K12860]
  MOS4 (109799357): pre-mRNA-splicing factor SPF27 homolog [K12861]
  PRL1 (109804586): protein pleiotropic regulatory locus 1 [K12862]
  EMB2769 (109809613): protein CWC15 homolog [K12863]
  109803091: beta-catenin-like protein 1 [K12864]
  109787854: heat shock 70 kDa protein [K03283]
  109787856: heat shock 70 kDa protein [K03283]
  109788565: heat shock 70 kDa protein [K03283]
  109796198: heat shock cognate 70 kDa protein 2 [K03283]
  109798418: heat shock cognate 70 kDa protein 2 [K03283]
  109802426: probable mediator of RNA polymerase II transcription subunit 37c [K03283]
  109802427: probable mediator of RNA polymerase II transcription subunit 37c [K03283]
  109802428: probable mediator of RNA polymerase II transcription subunit 37c [K03283]
  109802797: probable mediator of RNA polymerase II transcription subunit 37c [K03283]
  109802799: probable mediator of RNA polymerase II transcription subunit 37c [K03283]
  109803624: stromal 70 kDa heat shock-related protein, chloroplastic [K03283]
  109806299: heat shock cognate 70 kDa protein 2 [K03283]
  109807362: probable mediator of RNA polymerase II transcription subunit 37c [K03283]
  109807442: probable mediator of RNA polymerase II transcription subunit 37c [K03283]
  109811856: heat shock 70 kDa protein [K03283]
  109812386: probable mediator of RNA polymerase II transcription subunit 37c [K03283]
  109812396: heat shock cognate 70 kDa protein 2 [K03283]
  109812397: probable mediator of RNA polymerase II transcription subunit 37c [K03283]
  109812398: probable mediator of RNA polymerase II transcription subunit 37c [K03283]
  109812404: probable mediator of RNA polymerase II transcription subunit 37c isoform X1 [K03283]
  109812433: heat shock cognate 70 kDa protein 2 [K03283]
  109816171: probable mediator of RNA polymerase II transcription subunit 37c [K03283]
  109806046: uncharacterized protein LOC109806046 isoform X1 [K12865]
  109811914: polyglutamine-binding protein 1 [K12865]
  109789734: SNW/SKI-interacting protein [K06063]
  SKIP (109790278): LOW QUALITY PROTEIN: SNW/SKI-interacting protein A-like [K06063]
  109815439: SNW/SKI-interacting protein [K06063]
  109818727: SNW/SKI-interacting protein [K06063]
  109803534: pre-mRNA-splicing factor SYF1 [K12867]
  109796781: pre-mRNA-splicing factor syf2 [K12868]
  109801046: crooked neck-like protein 1 [K12869]
  109818294: pre-mRNA-splicing factor ISY1 homolog [K12870]
  109813988: peptidyl-prolyl cis-trans isomerase CYP18-2 [K12733; EC 5.2.1.8]
  109817955: coiled-coil domain-containing protein 12 [K12871]
  109799973: zinc finger CCCH domain-containing protein 40 [K12872]
  109807508: protein BUD31 homolog 2 [K12873]
  109819055: protein BUD31 homolog 2 [K12873]
  EMB2765 (109815994): RNA helicase aquarius [K12874]
  109789528: actin cytoskeleton-regulatory complex protein PAN1 [K12875]
  EIF4A-III (109804009): eukaryotic initiation factor 4A-3 [K13025; EC 5.6.2.7]
  Y14 (109810924): RNA-binding protein Y14 [K12876]
  109789493: protein mago nashi homolog [K12877]
  109789494: protein mago nashi homolog [K12877]
  109801122: protein mago nashi homolog [K12877]
  109815368: protein mago nashi homolog [K12877]
  THO1 (109818744): THO complex subunit 1 [K12878]
  THO2 (109803439): THO complex subunit 2 [K12879]
  TEX1 (109797702): THO complex subunit 3 [K12880]
  ALY4 (109793429): THO complex subunit 4D [K12881]
  109798612: THO complex subunit 4A [K12881]
  109812428: THO complex subunit 4B [K12881]
  ABH1 (109801952): uncharacterized protein LOC109801952 [K12882]
  CBP20 (109810334): nuclear cap-binding protein subunit 2 [K12883]
  109788074: UBP1-associated protein 2C [K12741]
  109797458: UBP1-associated protein 2C [K12741]
  UBA2A (109801884): UBP1-associated protein 2A [K12741]
  109802144: glycine-rich RNA-binding protein 2, mitochondrial [K12741]
  109806572: UBP1-associated protein 2C [K12741]
  109806583: heterogeneous nuclear ribonucleoprotein 1 isoform X1 [K12741]
  109807837: glycine-rich RNA-binding protein 3, mitochondrial [K12741]
  109808383: UBP1-associated protein 2A [K12741]
  109811701: heterogeneous nuclear ribonucleoprotein A3 [K12741]
  109818920: heterogeneous nuclear ribonucleoprotein A1-like 2 [K12741]
  114916420: heterogeneous nuclear ribonucleoprotein 1-like [K12741]
  SR34A (109796890): serine/arginine-rich splicing factor SR34A isoform X1 [K12890]
  109808238: serine/arginine-rich splicing factor SR30 isoform X1 [K12890]
  109812227: serine/arginine-rich-splicing factor SR34 [K12890]
  109801053: serine/arginine-rich splicing factor SC35 isoform X1 [K12891]
  SC35 (109804699): serine/arginine-rich splicing factor SC35 [K12891]
  109796705: serine/arginine-rich splicing factor RS31 [K12893]
  109797363: serine/arginine-rich splicing factor RS41 isoform X1 [K12893]
  109808657: serine/arginine-rich splicing factor RS31 isoform X1 [K12893]
  RS41 (109819017): serine/arginine-rich splicing factor RS40 isoform X1 [K12893]
  RSZ22 (109790961): serine/arginine-rich splicing factor RSZ22 isoform X1 [K12896]
  109797595: serine/arginine-rich splicing factor RS2Z32 isoform X1 [K12896]
  109797596: serine/arginine-rich splicing factor RS2Z32 isoform X1 [K12896]
  109808664: serine/arginine-rich splicing factor RSZ21 [K12896]
  109792886: serine/arginine-rich splicing factor SR45a [K12897]
  109800607: serine/arginine-rich splicing factor SR45a [K12897]
  109793127: serine/arginine-rich SC35-like splicing factor SCL33 [K12900]
  109804943: serine/arginine-rich SC35-like splicing factor SCL33 isoform X1 [K12900]
  SCL28 (109808040): serine/arginine-rich SC35-like splicing factor SCL28 [K12900]
  SCL30 (109814047): serine/arginine-rich SC35-like splicing factor SCL30 [K12900]
